Organism: Christensenella minuta. Proteins placed by automatic annotation (unreviewed entries).

Sub-pathway: D-xylulose 5-phosphate from L-arabinose (bacterial route)
Step 2 of 3: ribulokinase (EC 2.7.1.16). Genes: araB (HMPREF3293_00985, A0A136Q6E3)
  D-ribulose + ATP = D-ribulose 5-phosphate + ADP + H(+) [RHEA:17601]
  L-ribulose + ATP = L-ribulose 5-phosphate + ADP + H(+) [RHEA:22072]
Step 2 of 3: ribulokinase (EC 2.7.1.16). Genes: araB (HMPREF3293_01744, A0A136Q4F3)
  L-ribulose + ATP = L-ribulose 5-phosphate + ADP + H(+) [RHEA:22072]
  D-ribulose + ATP = D-ribulose 5-phosphate + ADP + H(+) [RHEA:17601]

Pathway: L-arabinose degradation via L-ribulose (carbohydrate degradation) in Christensenella minuta.
